PpGpp biosynthesis in Pseudomonas cavernae

Class: Purine metabolism. Proteins placed by automatic annotation (unreviewed entries).

Sub-pathway: ppGpp from GDP
Step 1 of 1: guanosine-3',5'-bis(diphosphate) 3'-diphosphatase (EC 3.1.7.2). Genes: D3880_21820 (A0A385Z7X6)
  guanosine 3',5'-bis(diphosphate) + H2O = GDP + diphosphate + H(+) [RHEA:14253]
